EMBL GEMs Clavibacter michiganensis subsp sepedonicus ATCC 33113: Xylan Metabolism
Organism: Clavibacter michiganensis subsp sepedonicus ATCC 33113
6 reactions and 3 genes.
The model file names no subsystems; reactions are grouped by the subsystem or pathway that their identifiers have in BiGG, VMH, KEGG or MetaCyc, so a group may be only a fragment of its pathway.

1. Alpha-glucuronidase, de-branching xylan (GLCURS1)
   H2O + Xylan (4 backbone units, 1 glcur side chain) ⇌ D-Glucuronate + Xylotetraose  (cytosol)

2. Exo-xylosidase (XYLOS1)
   3 H2O + Xylotetraose ⇌ 4 D-Xylose  (cytosol)
   Genes: WP_012298291.1 or WP_012299056.1

3. Exo-xylosidase (XYLOS2)
   2 H2O + Xylotriose ⇌ 3 D-Xylose  (cytosol)
   Genes: WP_012298291.1 or WP_012299056.1

4. Exo-xylosidase (XYLOS3)
   H2O + Xylobiose ⇌ 2 D-Xylose  (cytosol)
   Genes: WP_012298291.1 or WP_012299056.1

5. Xylanase (endo-acting) (extracellular) (XYL2e)
   H2O + Xylan (12 backbone units, 3 glcur side chain) → Xylan (4 backbone units, 1 glcur side chain) + Xylan (8 backbone units, 2 glcur side chain)  (extracellular space)
   Genes: WP_012297571.1

6. Xylanase (endo-acting) (extracellular) (XYLe)
   H2O + Xylan (8 backbone units, 2 glcur side chain) → 2 Xylan (4 backbone units, 1 glcur side chain)  (extracellular space)
   Genes: WP_012297571.1